# Pyruvate metabolism - Symbiopectobacterium purcellii
KEGG pathway sym00620
Organism: Symbiopectobacterium purcellii (Prokaryotes > Bacteria > Enterobacteria > Symbiopectobacterium)
Genes are placed on KEGG's reference pathway by orthology. The organism may not use every step.
Class: Metabolism > Carbohydrate metabolism

Pyruvate oxidation, pyruvate => acetyl-CoA (module M00307, complete in this genome):
1. Pyruvate + Thiamin diphosphate => 2-(alpha-Hydroxyethyl)thiamine diphosphate. Pyruvate + Thiamin diphosphate <=> 2-(alpha-Hydroxyethyl)thiamine diphosphate + CO2 (R00014, EC 1.2.4.1). Catalysed by pyruvate dehydrogenase E1 component: aceE (K6K13_17805).
2. 2-(alpha-Hydroxyethyl)thiamine diphosphate + Enzyme N6-(lipoyl)lysine <=> [Dihydrolipoyllysine-residue acetyltransferase] S-acetyldihydrolipoyllysine + Thiamin diphosphate (R03270, EC 1.2.4.1). Catalysed by pyruvate dehydrogenase E1 component: aceE.
3. [Dihydrolipoyllysine-residue acetyltransferase] S-acetyldihydrolipoyllysine <=> Acetyl-CoA + Enzyme N6-(dihydrolipoyl)lysine. Acetyl-CoA + Enzyme N6-(dihydrolipoyl)lysine <=> CoA + [Dihydrolipoyllysine-residue acetyltransferase] S-acetyldihydrolipoyllysine (R02569, EC 2.3.1.12). Catalysed by pyruvate dehydrogenase E2 component (dihydrolipoyllysine-residue acetyltransferase): aceF (K6K13_17800).
Alternative to steps 1-3: Pyruvate => Acetyl-CoA. Pyruvate + CoA + NAD+ <=> Acetyl-CoA + CO2 + NADH + H+ (R00209, EC 1.2.1.104). Catalysed by pyruvate dehydrogenase E1 component: aceE; dihydrolipoyl dehydrogenase: lpdA (K6K13_17795); pyruvate dehydrogenase E2 component (dihydrolipoyllysine-residue acetyltransferase): aceF.
4. Enzyme N6-(dihydrolipoyl)lysine <=> Enzyme N6-(lipoyl)lysine. Enzyme N6-(dihydrolipoyl)lysine + NAD+ <=> Enzyme N6-(lipoyl)lysine + NADH + H+ (R07618, EC 1.8.1.4). Catalysed by dihydrolipoyl dehydrogenase: lpdA.

Phosphate acetyltransferase-acetate kinase pathway, acetyl-CoA => acetate (module M00579, complete in this genome):
1. Acetyl-CoA <=> Acetyl phosphate. Acetyl-CoA + Orthophosphate <=> CoA + Acetyl phosphate (R00230, EC 2.3.1.8). Catalysed by phosphate acetyltransferase: pta (K6K13_14055).
2. Acetyl phosphate <=> Acetate. ATP + Acetate <=> ADP + Acetyl phosphate (R00315, EC 2.7.2.1). Catalysed by acetate kinase: ackA (K6K13_14050).

CAM (Crassulacean acid metabolism), dark (module M00168, complete in this genome):
1. Phosphoenolpyruvate + CO2 => Oxaloacetate. Orthophosphate + Oxaloacetate <=> H2O + Phosphoenolpyruvate + CO2 (R00345, EC 4.1.1.31). Catalysed by phosphoenolpyruvate carboxylase: ppc (K6K13_04695).
2. Oxaloacetate <=> (S)-Malate. (S)-Malate + NAD+ <=> Oxaloacetate + NADH + H+ (R00342, EC 1.1.1.37). Catalysed by malate dehydrogenase: mdh (K6K13_03200).

Further reactions:
(S)-Malate <=> Pyruvate + CO2. (S)-Malate + NADP+ <=> Pyruvate + CO2 + NADPH + H+ (R00216, EC 1.1.1.40). Catalysed by malate dehydrogenase (oxaloacetate-decarboxylating)(NADP+): maeB (K6K13_04250).
Pyruvate <=> Phosphoenolpyruvate. ATP + Pyruvate + H2O <=> AMP + Phosphoenolpyruvate + Orthophosphate (R00199, EC 2.7.9.2). Catalysed by pyruvate, water dikinase: ppsA (K6K13_12575).
Phosphoenolpyruvate => Pyruvate. ATP + Pyruvate <=> ADP + Phosphoenolpyruvate (R00200, EC 2.7.1.40). Catalysed by pyruvate kinase: pykF (K6K13_12500), pyk (K6K13_17475).
Acetyl phosphate => Acetate. Acetyl phosphate + H2O <=> Acetate + Orthophosphate (R00317, EC 3.6.1.7). Catalysed by acylphosphatase: yccX (K6K13_12965).
Acetate <=> Acetyl adenylate. ATP + Acetate <=> Diphosphate + Acetyl adenylate (R00316, EC 6.2.1.1). Catalysed by acetyl-CoA synthetase: acs (K6K13_03725).
Acetyl adenylate <=> Acetyl-CoA. Acetyl adenylate + CoA <=> AMP + Acetyl-CoA (R00236, EC 6.2.1.1). Catalysed by acetyl-CoA synthetase: acs.
Acetyl-CoA => Acetoacetyl-CoA. 2 Acetyl-CoA <=> CoA + Acetoacetyl-CoA (R00238, EC 2.3.1.9). Catalysed by acetyl-CoA C-acetyltransferase: K6K13_16590, K6K13_06040.
Acetyl-CoA => (S)-Malate. (S)-Malate + CoA <=> Acetyl-CoA + H2O + Glyoxylate (R00472, EC 2.3.3.9). Catalysed by malate synthase: aceB (K6K13_04855).
(S)-Malate <=> Pyruvate. (S)-Malate + NAD+ <=> Pyruvate + CO2 + NADH + H+ (R00214, EC 1.1.1.38). Catalysed by malate dehydrogenase (oxaloacetate-decarboxylating): K6K13_07685.
Acetyl-CoA => Malonyl-CoA. ATP + Acetyl-CoA + HCO3- <=> ADP + Orthophosphate + Malonyl-CoA (R00742, EC 6.4.1.2). Catalysed by acetyl-CoA carboxylase, biotin carboxylase subunit: accC (K6K13_01130); acetyl-CoA carboxylase carboxyl transferase subunit alpha: accA (K6K13_19010); acetyl-CoA carboxylase carboxyl transferase subunit beta: accD (K6K13_14145); acetyl-CoA carboxylase biotin carboxyl carrier protein: accB (K6K13_01135).
Acetyl-CoA => alpha-Isopropylmalate. alpha-Isopropylmalate + CoA <=> Acetyl-CoA + 3-Methyl-2-oxobutanoic acid + H2O (R01213, EC 2.3.3.13). Catalysed by 2-isopropylmalate synthase: leuA (K6K13_18005).
(R)-Lactate <=> Pyruvate. (R)-Lactate + NAD+ <=> Pyruvate + NADH + H+ (R00704, EC 1.1.1.28). Catalysed by D-lactate dehydrogenase: K6K13_09225.
Oxaloacetate <=> Phosphoenolpyruvate. ATP + Oxaloacetate <=> ADP + Phosphoenolpyruvate + CO2 (R00341, EC 4.1.1.49). Catalysed by phosphoenolpyruvate carboxykinase (ATP): pckA (K6K13_21665).
Phosphoenolpyruvate => Pyruvate. Nucleoside triphosphate + Pyruvate <=> NDP + Phosphoenolpyruvate (R02320, EC 2.7.1.40). Catalysed by pyruvate kinase: pykF, pyk.
(S)-Malate <=> Fumarate. (S)-Malate <=> Fumarate + H2O (R01082, EC 4.2.1.2). Catalysed by fumarate hydratase, class I: K6K13_19835; fumarate hydratase, class II: fumC (K6K13_10045).
Fumarate => Succinate. Quinone + Succinate <=> Hydroquinone + Fumarate (R02164, EC 1.3.5.1). Catalysed by succinate dehydrogenase flavoprotein subunit: frdA (K6K13_05020); succinate dehydrogenase iron-sulfur subunit: K6K13_05015; succinate dehydrogenase subunit C: frdC (K6K13_05010); succinate dehydrogenase subunit D: frdD (K6K13_05005).
Ethanol <=> Acetaldehyde. Ethanol + NADP+ <=> Acetaldehyde + NADPH + H+ (R00746, EC 1.1.1.2). Catalysed by alcohol dehydrogenase (NADP+): K6K13_08755, K6K13_07000.
Acetaldehyde <=> Acetyl-CoA. Acetaldehyde + CoA + NAD+ <=> Acetyl-CoA + NADH + H+ (R00228, EC 1.2.1.10). Catalysed by acetaldehyde dehydrogenase: K6K13_20585.
Acetaldehyde <=> Acetate. Acetaldehyde + NADP+ + H2O <=> Acetate + NADPH + H+ (R00711, EC 1.2.1.-). Catalysed by aldehyde dehydrogenase: K6K13_20500.
Ethanol <=> Acetaldehyde. Ethanol + NAD+ <=> Acetaldehyde + NADH + H+ (R00754, EC 1.1.1.1). Catalysed by alcohol dehydrogenase: K6K13_01760.
(R)-S-Lactoylglutathione => (R)-Lactate. (R)-S-Lactoylglutathione + H2O <=> Glutathione + (R)-Lactate (R01736, EC 3.1.2.6). Catalysed by hydroxyacylglutathione hydrolase: K6K13_11835, gloB (K6K13_15925).
(R)-S-Lactoylglutathione <=> Methylglyoxal. (R)-S-Lactoylglutathione <=> Glutathione + Methylglyoxal (R02530, EC 4.4.1.5). Catalysed by lactoylglutathione lyase: gloA (K6K13_08990).

Other genes on the map:
ghrB (K6K13_20625): glyoxylate/hydroxypyruvate reductase GhrB [K00090; EC 1.1.1.79, 1.1.1.81, 1.1.1.215]

Modules complete in this genome:
Phosphate acetyltransferase-acetate kinase pathway, acetyl-CoA => acetate (M00579)
CAM (Crassulacean acid metabolism), dark (M00168)
Pyruvate oxidation, pyruvate => acetyl-CoA (M00307)
